Fatty acid biosynthesis in Actinomadura latina

Class: Lipid metabolism. Proteins placed by automatic annotation (unreviewed entries).

Member: beta-ketoacyl-[acyl-carrier-protein] synthase III (EC 2.3.1.180). Genes: fabH (HGB48_12560, A0A846YY07), fabH (HGB48_23690, A0A846Z1G2)
  malonyl-[ACP] + acetyl-CoA + H(+) = 3-oxobutanoyl-[ACP] + CO2 + CoA [RHEA:12080]
Member: 3-oxoacyl-[acyl-carrier-protein] reductase (EC 1.1.1.100). Genes: fabG (HGB48_36425, A0A846ZEW8)
  a (3R)-hydroxyacyl-[ACP] + NADP(+) = a 3-oxoacyl-[ACP] + NADPH + H(+) [RHEA:17397]
Member: beta-ketoacyl-[acyl-carrier-protein] synthase I (EC 2.3.1.41); beta-ketoacyl-[acyl-carrier-protein] synthase II (EC 2.3.1.179). Genes: HGB48_12570 (A0A846YVW7)
  a fatty acyl-[ACP] + malonyl-[ACP] + H(+) = a 3-oxoacyl-[ACP] + holo-[ACP] + CO2 [RHEA:22836]
  (9Z)-hexadecenoyl-[ACP] + malonyl-[ACP] + H(+) = 3-oxo-(11Z)-octadecenoyl-[ACP] + holo-[ACP] + CO2 [RHEA:55040]
Other members. Genes: acpP (HGB48_12565, A0A846Z1I3)
